Glycerophospholipid metabolism - Candidatus Nitrosopelagicus brevis
KEGG pathway nbv00564
Organism: Candidatus Nitrosopelagicus brevis (Prokaryotes > Archaea > Nitrososphaerota > Nitrosopelagicus)
The steps and any description are KEGG's general ones. This genome's genes are matched to them by orthology.
Class: Metabolism > Lipid metabolism

Reactions:
Glycerone phosphate => sn-Glycerol 1-phosphate. sn-Glycerol 1-phosphate + NAD+ <=> Glycerone phosphate + NADH + H+ (R05679, EC 1.1.1.261). Catalysed by glycerol-1-phosphate dehydrogenase [NAD(P)+]: T478_1440.
sn-Glycerol 1-phosphate => 3-(O-Geranylgeranyl)-sn-glycerol 1-phosphate. Geranylgeranyl diphosphate + sn-Glycerol 1-phosphate <=> Diphosphate + 3-(O-Geranylgeranyl)-sn-glycerol 1-phosphate (R04158, EC 2.5.1.41). Catalysed by phosphoglycerol geranylgeranyltransferase: T478_1498.
2,3-Bis-(O-geranylgeranyl)-sn-glycerol 1-phosphate => 2,3-Bis-(O-phytanyl)-sn-glycerol 1-phosphate. 2,3-Bis-(O-phytanyl)-sn-glycerol 1-phosphate + 8 NAD+ <=> 2,3-Bis-(O-geranylgeranyl)-sn-glycerol 1-phosphate + 8 NADH + 8 H+ (R10325, EC 1.3.1.101). Catalysed by digeranylgeranylglycerophospholipid reductase: T478_0975, T478_0510.
2,3-Bis-(O-geranylgeranyl)-sn-glycerol 1-phosphate => 2,3-Bis-(O-phytanyl)-sn-glycerol 1-phosphate. 2,3-Bis-(O-phytanyl)-sn-glycerol 1-phosphate + 8 NADP+ <=> 2,3-Bis-(O-geranylgeranyl)-sn-glycerol 1-phosphate + 8 NADPH + 8 H+ (R10326, EC 1.3.1.101). Catalysed by digeranylgeranylglycerophospholipid reductase: T478_0975, T478_0510.
2,3-Bis-(O-geranylgeranyl)-sn-glycerol 1-phosphate => 2,3-Bis-(O-phytanyl)-sn-glycerol 1-phosphate. 2,3-Bis-(O-phytanyl)-sn-glycerol 1-phosphate + Acceptor <=> 2,3-Bis-(O-geranylgeranyl)-sn-glycerol 1-phosphate + Reduced acceptor (R10331, EC 1.3.7.11). Catalysed by digeranylgeranylglycerophospholipid reductase: T478_0975, T478_0510.
Glycerone phosphate => sn-Glycerol 1-phosphate. sn-Glycerol 1-phosphate + NADP+ <=> Glycerone phosphate + NADPH + H+ (R05680, EC 1.1.1.261). Catalysed by glycerol-1-phosphate dehydrogenase [NAD(P)+]: T478_1440.
